Organism: Neobacillus drentensis JC05, genome GCF_021560175.1 (Bacilli); 39 of 67 orthologous groups of one pathway present.

- DusA, tRNA-dihydrouridine synthase (COG0042; EC 1.3.1.91): L1999_RS00430 (WP_235741806.1, 333 aa), L1999_RS04835 (WP_235744254.1, 325 aa)
- MiaA, tRNA A37 N6-isopentenylltransferase MiaA (COG0324; EC 2.5.1.75): L1999_RS09205 (WP_235743261.1, 318 aa)
- MiaB, tRNA A37 methylthiotransferase MiaB (COG0621; EC 2.8.4.3): L1999_RS08905 (WP_235743206.1, 514 aa), L1999_RS21925 (WP_235740499.1, 457 aa)
- TsaB, tRNA A37 threonylcarbamoyladenosine modification protein TsaB (COG1214): L1999_RS01400 (WP_235741911.1, 235 aa)
- TsaC, tRNA A37 threonylcarbamoyladenosine synthetase subunit TsaC/SUA5/YrdC (COG0009; EC 2.7.7.87): L1999_RS28580 (WP_235741602.1, 347 aa)
- TsaD, tRNA A37 threonylcarbamoyltransferase TsaD (COG0533; EC 2.3.1.234): L1999_RS01410 (WP_235741913.1, 341 aa)
- TsaE, tRNA A37 threonylcarbamoyladenosine biosynthesis protein TsaE (COG0802): L1999_RS01395 (WP_235741910.1, 150 aa)
- TcdA, tRNA A37 threonylcarbamoyladenosine dehydratase (COG1179): L1999_RS22250 (WP_235740552.1, 255 aa)
- TrmB, tRNA G46 N7-methylase TrmB (COG0220; EC 2.1.1.33): L1999_RS23390 (WP_235740736.1, 213 aa)
- TrmD, tRNA G37 N-methylase TrmD (COG0336; EC 2.1.1.228): L1999_RS08585 (WP_235743155.1, 247 aa)
- MnmA, tRNA U34 2-thiouridine synthase MnmA/TrmU, contains the PP-loop ATPase domain (COG0482; EC 2.8.1.13): L1999_RS06925 (WP_235742874.1, 365 aa), L1999_RS22220 (WP_235740546.1, 372 aa)
- MnmE, tRNA U34 5-carboxymethylaminomethyl modifying GTPase MnmE/TrmE (COG0486): L1999_RS29500 (WP_235741751.1, 461 aa)
- MnmG, tRNA U34 5-carboxymethylaminomethyl modifying enzyme MnmG/GidA (COG0445): L1999_RS29495 (WP_235741750.1, 629 aa)
- PcnB, tRNA nucleotidyltransferase/poly(A) polymerase (COG0617; EC 2.7.7.72): L1999_RS20470 (WP_235740257.1, 399 aa)
- QueA, S-adenosylmethionine:tRNA-ribosyltransferase-isomerase (queuine synthetase) (COG0809; EC 2.4.99.17): L1999_RS22335 (WP_235740563.1, 342 aa)
- QueC, 7-cyano-7-deazaguanine synthase (queuosine biosynthesis) (COG0603; EC 6.3.4.20): L1999_RS16640 (WP_235744375.1, 219 aa)
- QueD, 6-pyruvoyl-tetrahydropterin synthase (COG0720; EC 4.1.2.50): L1999_RS16635 (WP_235739567.1, 160 aa)
- QueE, 7-carboxy-7-deazaguanine synthase NrdG/QueE (COG0602; EC:4.3.99.3): L1999_RS16630 (WP_235739566.1, 238 aa)
- QueFC, NADPH-dependent 7-cyano-7-deazaguanine reductase QueF, C-terminal domain (COG0780; EC 1.7.1.13): L1999_RS02840 (WP_215045317.1, 166 aa)
- QueG, Epoxyqueuosine reductase QueG (queuosine biosynthesis) (COG1600; EC 1.17.99.6): L1999_RS05370 (WP_235742611.1, 377 aa)
- SelU, tRNA 2-selenouridine synthase SelU, contains rhodanese domain (COG2603; EC 2.5.1.-): L1999_RS19440 (WP_235740058.1, 358 aa)
- SpoU, tRNA G18 (ribose-2'-O)-methylase SpoU (COG0566; EC 2.1.1.34): L1999_RS00585 (WP_235741821.1, 247 aa), L1999_RS22890 (WP_235740659.1, 253 aa)
- TadA, tRNA(Arg) A34 adenosine deaminase TadA (COG0590; EC 3.5.4.33): L1999_RS00115 (WP_235744195.1, 170 aa), L1999_RS04165 (WP_235742423.1, 156 aa)
- RluF, tRNA(Tyr)-35 pseudouridylate synthase RluF (COG1187): L1999_RS20815 (WP_235740317.1, 245 aa), L1999_RS23450 (WP_235740747.1, 239 aa), L1999_RS29010 (WP_235744501.1, 238 aa)
- Tgt, Queuine/archaeosine tRNA-ribosyltransferase (COG0343; EC 2.4.2.29): L1999_RS22330 (WP_235740562.1, 379 aa)
- TilS, tRNA(Ile)-lysidine synthase TilS/MesJ or tRNA-C32 2-thiocytidine synthase TtcA (COG0037; EC 6.3.4.19;EC 2.8.1.-): L1999_RS00375 (WP_235741798.1, 461 aa)
- TmcAL, tRNA(Met) C34-N4-acetylcytidine synthase TmcAL (COG1323; EC 6.3.4.-): L1999_RS08130 (WP_235743085.1, 406 aa)
- Trm4, tRNA-C34 or C48 C5-methylase Trm4/Trm9 (COG0144; EC:2.1.1.229;EC 2.1.1.-): L1999_RS08450 (WP_235743136.1, 449 aa)
- TrmA, tRNA/tmRNA/rRNA uracil-C5-methylase, TrmA/RlmC/RlmD family (COG2265; EC 2.1.1.35;EC 2.1.1.189;EC 2.1.1.190): L1999_RS02410 (WP_235742067.1, 456 aa), L1999_RS04745 (WP_235742521.1, 462 aa)
- TrmFO, Folate-dependent tRNA-U54 methylase TrmFO/GidA (COG1206; EC 2.1.1.74): L1999_RS08630 (WP_235743162.1, 435 aa)
- CmoM, tRNA-U34 5-carboxymethoxyuridine methylase CmoM (COG2227; EC:2.1.1.-): L1999_RS16940 (WP_235739621.1, 185 aa), L1999_RS22020 (WP_235740517.1, 248 aa)
- TapT, tRNA-U47 aminocarboxypropyltransferase TapT (COG1187; EC:2.5.1.25): L1999_RS20815 (WP_235740317.1, 245 aa), L1999_RS23450 (WP_235740747.1, 239 aa), L1999_RS29010 (WP_235744501.1, 238 aa)
- TrmK, tRNA-A22 N1-methylase (COG2384; EC 2.1.1.217): L1999_RS21735 (WP_235740466.1, 242 aa)
- TrmL, tRNA(Leu) C34 or U34 (ribose-2'-O)-methylase TrmL, contains SPOUT domain (COG0219; EC 2.1.1.207): L1999_RS05380 (WP_235742613.1, 157 aa), L1999_RS17400 (WP_235739705.1, 156 aa)
- TrmN6, tRNA1(Val) A37 N6-methylase TrmN6 (COG4123; EC 2.1.1.223): L1999_RS00210 (WP_235741773.1, 261 aa)
- TrmR, tRNA 5-hydroxyU34 O-methylase TrmR/YrrM (COG4122; EC 2.1.1.-): L1999_RS22160 (WP_235740538.1, 214 aa)
- Trm14, tRNA-G6 N2-methylase Trm14 (COG0116; EC 2.1.1.256): L1999_RS20030 (WP_235740163.1, 379 aa)
- TruA, tRNA-U38,U39,U40 pseudouridine synthase TruA (COG0101; EC 5.4.99.12): L1999_RS00835 (WP_235744202.1, 246 aa)
- TruB, tRNA-U55 pseudouridine synthase TruB (COG0130; EC 5.4.99.25): L1999_RS08730 (WP_235743177.1, 305 aa)
Not found in this genome: MiaE (COG4445), Bud32 (COG3642), Pcc1 (COG2892), Trm11 (COG1041), MnmC (COG4121), CCA1 (COG1746), Cgi121 (COG1617), Gcd14 (COG2519), Pus10 (COG1258), SEN2 (COG1676), Tan1 (COG1818), Thg1 (COG4021), TiaS (COG1571), TmcA (COG1444), Trl1 (COG5324), Trm5 (COG2520), Trm7 (COG0293), TrmJ (COG0565), Dcm (COG0270), CmoB (COG0500), TrmO (COG1720), TrmY (COG1901), Trm1 (COG1867), Trm10 (COG2419), TruD (COG0585), Tyw1 (COG0731), Tyw3 (COG1590),  (COG2117)

Pathway or system: tRNA modification.
